Protein glycosylation in Suhomyces tanzawaensis NRRL Y-17324

Class: Protein modification. Proteins placed by automatic annotation (unreviewed entries).

Member: UDP-N-acetylglucosamine--dolichyl-phosphate N-acetylglucosaminephosphotransferase (EC 2.7.8.15). Genes: CANTADRAFT_4042 (A0A1E4SRF9)
  a di-trans,poly-cis-dolichyl phosphate + UDP-N-acetyl-alpha-D-glucosamine = an N-acetyl-alpha-D-glucosaminyl-diphospho-di-trans,poly-cis-dolichol + UMP [RHEA:13289]
Member: chitobiosyldiphosphodolichol beta-mannosyltransferase (EC 2.4.1.142). Genes: CANTADRAFT_22931 (A0A1E4SEJ4)
  an N,N'-diacetylchitobiosyl-diphospho-di-trans,poly-cis-dolichol + GDP-alpha-D-mannose = a beta-D-Man-(1->4)-beta-D-GlcNAc-(1->4)-alpha-D-GlcNAc-diphospho-di-trans,poly-cis-dolichol + GDP + H(+) [RHEA:13865]
Member: dolichyl-phosphate-mannose--protein mannosyltransferase (EC 2.4.1.109). Genes: CANTADRAFT_95449 (A0A1E4SHY3), CANTADRAFT_22094 (A0A1E4SIL7), CANTADRAFT_47311 (A0A1E4SNK0)
  a di-trans,poly-cis-dolichyl beta-D-mannosyl phosphate + L-seryl-[protein] = 3-O-(alpha-D-mannosyl)-L-seryl-[protein] + a di-trans,poly-cis-dolichyl phosphate + H(+) [RHEA:17377]
  a di-trans,poly-cis-dolichyl beta-D-mannosyl phosphate + L-threonyl-[protein] = 3-O-(alpha-D-mannosyl)-L-threonyl-[protein] + a di-trans,poly-cis-dolichyl phosphate + H(+) [RHEA:53396]
Member: dolichyl-phosphate beta-D-mannosyltransferase (EC 2.4.1.83). Genes: CANTADRAFT_4993 (A0A1E4SNA9)
  a di-trans,poly-cis-dolichyl phosphate + GDP-alpha-D-mannose = a di-trans,poly-cis-dolichyl beta-D-mannosyl phosphate + GDP [RHEA:21184]
Member: dolichyl-diphosphooligosaccharide--protein glycotransferase (EC 2.4.99.18). Genes: CANTADRAFT_7765 (A0A1E4SCR3)
  a di-trans,poly-cis-dolichyl diphosphooligosaccharide + L-asparaginyl-[protein] = N(4)-(oligosaccharide-(1->4)-N-acetyl-beta-D-glucosaminyl-(1->4)-N-acetyl-beta-D-glucosaminyl)-L-asparaginyl-[protein] + a di-trans,poly-cis-dolichyl diphosphate + H(+) [RHEA:22980]
Member: GDP-Man:Man2GlcNAc2-PP-dolichol alpha-1,6-mannosyltransferase (EC 2.4.1.257); GDP-Man:Man1GlcNAc2-PP-dolichol alpha-1,3-mannosyltransferase (EC 2.4.1.132). Genes: CANTADRAFT_24667 (A0A1E4SQZ0)
  an alpha-D-Man-(1->3)-beta-D-Man-(1->4)-beta-D-GlcNAc-(1->4)-alpha-D-GlcNAc-diphospho-di-trans,poly-cis-dolichol + GDP-alpha-D-mannose = an alpha-D-Man-(1->3)-[alpha-D-Man-(1->6)]-beta-D-Man-(1->4)-beta-D-GlcNAc-(1->4)-alpha-D-GlcNAc-diphospho-di-trans,poly-cis-dolichol + GDP + H(+) [RHEA:29519]
  a beta-D-Man-(1->4)-beta-D-GlcNAc-(1->4)-alpha-D-GlcNAc-diphospho-di-trans,poly-cis-dolichol + GDP-alpha-D-mannose = an alpha-D-Man-(1->3)-beta-D-Man-(1->4)-beta-D-GlcNAc-(1->4)-alpha-D-GlcNAc-diphospho-di-trans,poly-cis-dolichol + GDP + H(+) [RHEA:29515]
Member: GDP-Man:Man3GlcNAc2-PP-dolichol alpha-1,2-mannosyltransferase (EC 2.4.1.131). Genes: CANTADRAFT_87896 (A0A1E4SR14)
  an alpha-D-Man-(1->3)-[alpha-D-Man-(1->6)]-beta-D-Man-(1->4)-beta-D-GlcNAc-(1->4)-alpha-D-GlcNAc-diphospho-di-trans,poly-cis-dolichol + 2 GDP-alpha-D-mannose = an alpha-D-Man-(1->2)-alpha-D-Man-(1->2)-alpha-D-Man-(1->3)-[alpha-D-Man-(1->6)]-beta-D-Man-(1->4)-beta-D-GlcNAc-(1->4)-alpha-D-GlcNAc-diphospho-di-trans,poly-cis-dolichol + 2 GDP + 2 H(+) [RHEA:29523]
Member: dolichyl-P-Man:Man5GlcNAc2-PP-dolichol alpha-1,3-mannosyltransferase (EC 2.4.1.258). Genes: CANTADRAFT_87904 (A0A1E4SR30)
  an alpha-D-Man-(1->2)-alpha-D-Man-(1->2)-alpha-D-Man-(1->3)-[alpha-D-Man-(1->6)]-beta-D-Man-(1->4)-beta-D-GlcNAc-(1->4)-alpha-D-GlcNAc-diphospho-di-trans,poly-cis-dolichol + a di-trans,poly-cis-dolichyl beta-D-mannosyl phosphate = an alpha-D-Man-(1->2)-alpha-D-Man-(1->2)-alpha-D-Man-(1->3)-[alpha-D-Man-(1->3)-alpha-D-Man-(1->6)]-beta-D-Man-(1->4)-beta-D-GlcNAc-(1->4)-alpha-D-GlcNAc-diphospho-di-trans,poly-cis-dolichol + a di-trans,poly-cis-dolichyl phosphate + H(+) [RHEA:29527]
Member: dolichyl-P-Man:Man7GlcNAc2-PP-dolichol alpha-1,6-mannosyltransferase (EC 2.4.1.260). Genes: CANTADRAFT_4618 (A0A1E4SM38)
  an alpha-D-Man-(1->2)-alpha-D-Man-(1->2)-alpha-D-Man-(1->3)-[alpha-D-Man-(1->2)-alpha-D-Man-(1->3)-alpha-D-Man-(1->6)]-beta-D-Man-(1->4)-beta-D-GlcNAc-(1->4)-alpha-D-GlcNAc-diphospho-di-trans,poly-cis-dolichol + a di-trans,poly-cis-dolichyl beta-D-mannosyl phosphate = an alpha-D-Man-(1->2)-alpha-D-Man-(1->2)-alpha-D-Man-(1->3)-[alpha-D-Man-(1->2)-alpha-D-Man-(1->3)-[alpha-D-Man-(1->6)]-alpha-D-Man-(1->6)]-beta-D-Man-(1->4)-beta-D-GlcNAc-(1->4)-alpha-D-GlcNAc-diphospho-di-trans,poly-cis-dolichol + a di-trans,poly-cis-dolichyl phosphate + H(+) [RHEA:29535]
Member: dolichyl-P-Glc:Glc2Man9GlcNAc2-PP-dolichol alpha-1,2-glucosyltransferase (EC 2.4.1.256). Genes: CANTADRAFT_23915 (A0A1E4SC39)
  an alpha-D-Glc-(1->3)-alpha-D-Glc-(1->3)-alpha-D-Man-(1->2)-alpha-D-Man-(1->2)-alpha-D-Man-(1->3)-[alpha-D-Man-(1->2)-alpha-D-Man-(1->3)-[alpha-D-Man-(1->2)-alpha-D-Man-(1->6)]-alpha-D-Man-(1->6)]-beta-D-Man-(1->4)-beta-D-GlcNAc-(1->4)-alpha-D-GlcNAc-diphospho-di-trans,poly-cis-dolichol + a di-trans,poly-cis-dolichyl beta-D-glucosyl phosphate = a alpha-D-Glc-(1->2)-alpha-D-Glc-(1->3)-alpha-D-Glc-(1->3)-alpha-D-Man-(1->2)-alpha-D-Man-(1->2)-alpha-D-Man-(1->3)-[alpha-D-Man-(1->2)-alpha-D-Man-(1->3)-[alpha-D-Man-(1->2)-alpha-D-Man-(1->6)]-alpha-D-Man-(1->6)]-beta-D-Man-(1->4)-beta-D-GlcNAc-(1->4)-alpha-D-GlcNAc-diphospho-di-trans,poly-cis-dolichol + a di-trans,poly-cis-dolichyl phosphate + H(+) [RHEA:29543]
Member: dolichyl-P-Glc:Glc1Man9GlcNAc2-PP-dolichol alpha-1,3-glucosyltransferase (EC 2.4.1.265). Genes: CANTADRAFT_26577 (A0A1E4SGH1)
  an alpha-D-Glc-(1->3)-alpha-D-Man-(1->2)-alpha-D-Man-(1->2)-alpha-D-Man-(1->3)-[alpha-D-Man-(1->2)-alpha-D-Man-(1->3)-[alpha-D-Man-(1->2)-alpha-D-Man-(1->6)]-alpha-D-Man-(1->6)]-beta-D-Man-(1->4)-beta-D-GlcNAc-(1->4)-alpha-D-GlcNAc-diphospho-di-trans,poly-cis-dolichol + a di-trans,poly-cis-dolichyl beta-D-glucosyl phosphate = an alpha-D-Glc-(1->3)-alpha-D-Glc-(1->3)-alpha-D-Man-(1->2)-alpha-D-Man-(1->2)-alpha-D-Man-(1->3)-[alpha-D-Man-(1->2)-alpha-D-Man-(1->3)-[alpha-D-Man-(1->2)-alpha-D-Man-(1->6)]-alpha-D-Man-(1->6)]-beta-D-Man-(1->4)-beta-D-GlcNAc-(1->4)-alpha-D-GlcNAc-diphospho-di-trans,poly-cis-dolichol + a di-trans,poly-cis-dolichyl phosphate + H(+) [RHEA:31307]
Member: ditrans,polycis-polyprenyl diphosphate synthase [(2E,6E)-farnesyl diphosphate specific] (EC 2.5.1.87). Genes: CANTADRAFT_27464 (A0A1E4SC41)
  n isopentenyl diphosphate + (2E,6E)-farnesyl diphosphate = a di-trans,poly-cis-polyprenyl diphosphate + n diphosphate [RHEA:53008]
Member: dolichyl-phosphate-mannose--protein mannosyltransferase (EC 2.4.1.109). Genes: CANTADRAFT_91256 (A0A1E4SE85), CANTADRAFT_47882 (A0A1E4SMU0)
  a di-trans,poly-cis-dolichyl beta-D-mannosyl phosphate + L-threonyl-[protein] = 3-O-(alpha-D-mannosyl)-L-threonyl-[protein] + a di-trans,poly-cis-dolichyl phosphate + H(+) [RHEA:53396]
  a di-trans,poly-cis-dolichyl beta-D-mannosyl phosphate + L-seryl-[protein] = 3-O-(alpha-D-mannosyl)-L-seryl-[protein] + a di-trans,poly-cis-dolichyl phosphate + H(+) [RHEA:17377]
Other members. Genes: CANTADRAFT_8577 (A0A1E4SB39), CANTADRAFT_72065 (A0A1E4SBD1), CANTADRAFT_7840 (A0A1E4SCY6), CANTADRAFT_55304 (A0A1E4SE52), CANTADRAFT_26463 (A0A1E4SFX7), CANTADRAFT_53739 (A0A1E4SFY6), CANTADRAFT_237475 (A0A1E4SHA7), CANTADRAFT_26401 (A0A1E4SJ87), CANTADRAFT_25773 (A0A1E4SKI3), CANTADRAFT_5741 (A0A1E4SKP1), CANTADRAFT_25826 (A0A1E4SKT2), CANTADRAFT_80010 (A0A1E4SLQ0), CANTADRAFT_20477 (A0A1E4SN31), CANTADRAFT_188480 (A0A1E4SND2), CANTADRAFT_3455 (A0A1E4SPA7), CANTADRAFT_43373 (A0A1E4SPS1), CANTADRAFT_87710 (A0A1E4SQN0), CANTADRAFT_4195 (A0A1E4SRW5), CANTADRAFT_44527 (A0A1E4SSC8)
